Reactions with no subsystem in Klebsiella africana
Subsystem of 2489010.4 (emmamglass/ProbioticsAndWomensHealth), a genome-scale metabolic model of Klebsiella africana. It holds 115 reactions and 241 genes.
Identifiers like alus:STSP2_00020 are KEGG genes, often of other species, which seem to stand in for this genome's matching genes.

1. ATP:adenylylsulfate 3'-phosphotransferase (rxn03372_c), EC 2.7.1.25
   Adenylylselenate + ATP <-> 3'-Phosphoadenylylselenate + ADP + H+  (cytosol)
   Genes: alus:STSP2_00020 or rpe:RPE_1761 or sno:Snov_3279 or nio:NITINOP_1277 or kpn:KPN_03112

2. Hydrogen-sulfide:ferredoxin oxidoreductase (rxn35488_c), EC 1.8.7.1
   Selenite + 7 H+ + 6 Reducedferredoxin <-> Selenide + 3 H2O + 6 Oxidizedferredoxin  (cytosol)
   Genes: ppn:Palpr_1617

3. (FeFe)-hydrogenase (rxn35454_c), EC 1.12.7.2, 1.12.99.-
   2 H+ + 2 Reducedferredoxin <-> 2 Oxidizedferredoxin + H2  (cytosol)
   Genes: abi:Aboo_0673 or thg:TCELL_1277 or emi:Emin_1130

4. 6-Phospho-Beta-D-Glucosyl-(1->4)-D-Glucose 6-Phosphoglucohydrolase (rxn15078_c), EC 3.2.1.86
   cellobiose 6-phoshate + H2O <-> beta-D-Glucose + beta-D-Glucose 6-phosphate  (cytosol)
   Genes: kpn:KPN_01961 or kpn:KPN_03069 or kpe:KPK_0080 or kpk:A593_06380 or kpy:KPNIH31_21400 or kpz:KPNIH27_19915 or kpu:KP1_4074 or kpz:KPNIH27_10375 or kva:Kvar_1488 or sof:NCTC11214_02786 or kpv:KPNIH29_08625

5. Se-Adenosylselenohomocysteine hydrolase (rxn03378_c), EC 3.3.1.1
   Se-Adenosylselenohomocysteine + H2O <-> Selenohomocysteine + Adenosine  (cytosol)
   Genes: kpn:KPN_02462

6. L-Serine hydro-lyase (adding homocysteine) (rxn03380_c), EC 4.2.1.22
   L-Serine + Selenohomocysteine <-> H2O + Selenocystathionine  (cytosol)
   Genes: kpp:A79E_0713

7. Selenocystathionine Lysteine-lyase (deaminating) (rxn03374_c), EC 4.4.1.1
   Selenocystathionine + H2O <-> NH3 + 2-Oxobutyrate + Selenocysteine  (cytosol)
   Genes: kva:Kvar_0681

8. (S)-2-Aceto-2-hydroxybutanoate pyruvate-lyase (carboxylating) (rxn31792_c), EC 2.2.1.6
   2-Oxobutyrate + 2-Hydroxyethyl-ThPP <-> 2-Aceto-2-hydroxybutanoate + TPP  (cytosol)
   Genes: kpn:KPN_04073 or kpk:A593_10570 or msa:Mycsm_04004 or kph:KPNIH24_13240 or kpx:PMK1_00565 or kqv:B8P98_23320 or kpn:KPN_04267 or kpo:KPN2242_24355 or kpn:KPN_00083 or rub:GBA63_11955

9. (S)-2-Acetolactate pyruvate-lyase (carboxylating) (rxn34626_c), EC 2.2.1.6
   2-Hydroxyethyl-ThPP + Pyruvate <-> TPP + (2S)-2-hydroxy-2-methyl-3-oxobutanoate  (cytosol)
   Genes: kpn:KPN_04073 or kpk:A593_10570 or msa:Mycsm_04004 or kph:KPNIH24_13240 or kpx:PMK1_00565 or kqv:B8P98_23320 or kpn:KPN_04267 or kpo:KPN2242_24355 or kpn:KPN_00083 or rub:GBA63_11955

10. 2-Acetolactate pyruvate-lyase (carboxylating) (rxn33391_c), EC 2.2.1.6
   Pyruvate + 2-Hydroxyethyl-ThPP <-> TPP + ALCTT  (cytosol)
   Genes: kpn:KPN_04073 or kpk:A593_10570 or msa:Mycsm_04004 or kph:KPNIH24_13240 or kpx:PMK1_00565 or kqv:B8P98_23320 or kpn:KPN_04267 or kpn:KPN_00083 or rub:GBA63_11955

11. ethanol:quinone oxidoreductase (rxn16323_c), EC 1.1.5.5
   Ethanol + Q <-> Acetaldehyde + QH2  (cytosol)
   Genes: kpu:KP1_3157

12. Pled (rxn26310_c), EC 2.7.7.65
   2 GTP <-> cdiGMP + 2 PPi + 2 H+  (cytosol)
   Genes: acp:A2cp1_2585 or abq:ABAZ39_16535 or let:O77CONTIG1_02392 or brn:D1F64_13535 or msd:MYSTI_04200 or mnr:ACZ75_08455 or tcx:Tcr_0109 or cpaf:C6V80_04745 or gur:Gura_1886 or rpod:E0E05_07375 or glo:Glov_1760 or mesp:C1M53_22935 or sbx:CA265_01480 or afw:Anae109_3583 or caby:Cabys_1654 or ttf:THTE_0579 or ecli:ECNIH5_09405 or swo:Swol_0600 or mzi:HWN40_06070 or pre:PCA10_12020 or hmr:Hipma_0333 or mmh:Mmah_1021 or ahs:AHALO_1314 or acp:A2cp1_2397 or rpx:Rpdx1_2294 or tjr:TherJR_1765 or mbu:Mbur_1899 or blr:BRLA_c033710 or samy:DB32_004695 or rhl:LPU83_1686 or kqv:B8P98_16515 or mpy:Mpsy_1340 or amyy:YIM_28115

13. Phosphodiesterase (Misleading) (rxn26073_c), EC 3.1.4.52
   H2O + cdiGMP <-> 5'-Phosphoguanylyl(3'->5')guanosine + H+  (cytosol)
   Genes: elh:ETEC_4447 or vcl:VCLMA_A1440 or efe:EFER_1580 or setc:CFSAN001921_24510 or end:A4308_12515 or esc:Entcl_0775 or ecan:CWI88_16815 or eun:UMNK88_pEnt24 or ect:ECIAI39_4563

14. ATP:N-acetyl-D-glucosamine 1-phosphotransferase (rxn15882_c), EC 2.7.1.162
   N-Acetyl-beta-D-glucosamine + ATP <-> 2-acetamido-2-deoxy-1-O-phosphonato-alpha-D-glucopyranose + ADP + H+  (cytosol)
   Genes: same:SAMCFNEI73_Ch0038 or mbas:ALGA_0544

15. Atp:L-Selenomethione S-Adenosyltransferase (rxn03264_c), EC 2.5.1.6
   H2O + ATP + Selenomethionine <-> Se-Adenosylselenomethionine + Phosphate + PPi + H+  (cytosol)
   Genes: kpn:KPN_03375

16. Fadh2:Nad+ Oxidoreductase (rxn08458_c), EC 1.5.1.37
   NADH + FAD + H+ <-> NAD + FADH2  (cytosol)
   Genes: kpn:KPN_04779

17. acetyl-CoA:phosphinothricin N-acetyltransferase (rxn15875_c), EC 2.3.1.183
   L-2-Amino-4-(hydroxymethylphosphinyl)butanoate + Acetyl-CoA <-> N-Acetylphinothricin + CoA + H+  (cytosol)
   Genes: svc:STVA_27230 or mmw:Mmwyl1_0488

18. CTP:tRNA cytidylyltransferase (rxn16221_c), EC 2.7.7.72
   tRNA with a 3' cytidine + CTP <-> tRNA with a 3' CC + PPi + H+  (cytosol)
   Genes: ebu:CUC76_18995 or bba:Bd1820

19. ATP:tRNA adenylyltransferase (rxn16223_c), EC 2.7.7.72
   tRNA with a 3' CC + ATP <-> tRNA with a 3' CCA end + PPi + H+  (cytosol)
   Genes: ebu:CUC76_18995 or bba:Bd1820

20. Glucose 6-Phosphate Dehydrogenase (G6P-A) (rxn35355_c), EC 1.1.1.49
   NADP + 6-O-phosphonato-alpha-D-glucopyranose <-> NADPH + H+ + 6-phospho-D-glucono-1-5-lactone  (cytosol)
   Genes: kva:Kvar_1742

21. (R,R)-Tartrate Carboxy-Lyase (D-Glycerate-Forming) (rxn01285_c), EC 4.1.1.73
   H+ + Tartrate -> Glycerate + CO2  (cytosol)
   Genes: kpe:KPK_3185 or ear:CCG30727

22. (5-L-Glutamyl)-Peptide:Se-Methylselenocysteine 5-Glutamyltransferase (rxn06817_c), EC 2.3.2.2
   Se-Methylselenocysteine + (5-L-Glutamyl)-peptide <-> 5-L-Glutamyl-Se-methylselenocysteine + Peptide  (cytosol)
   Genes: kpt:VK055_3663 or bph:Bphy_4543

23. gamma-glutamyltranspeptidase family protein (rxn31675_c), EC 2.3.2.2
   Leukotriene C4 + H2O <-> LTD4 + 2-Aminoglutaric acid  (cytosol)
   Genes: kpt:VK055_3663 or bph:Bphy_4543

24. Gamma Glutamyl Beta Aminopropiononitrile Amidohydrolase (rxn31443_c)
   2-Aminoglutaric acid + H+ + L-3-Cyanoalanine -> gamma-Glutamyl-3-aminopropiononitrile + H2O + CO2  (cytosol)
   Genes: kpt:VK055_3663 or bph:Bphy_4543

25. tRNA containing 5-carboxymethylaminomethyl-2-thiouridine:oxygenoxidoreductase (rxn13976_c), EC 1.5.3.-
   tRNA containing cnm5s2U + H2O + O2 <-> tRNA containing 5-aminomethyl-2-thiouridine + H2O2 + Glyoxalate  (cytosol)
   Genes: kpz:KPNIH27_18075

26. S-adenosyl-L-methionine:tRNA 5-methylaminomethyl-2-thiouridinemethyltransferase (rxn14216_c), EC 2.1.1.61
   tRNA containing 5-aminomethyl-2-thiouridine + S-Adenosyl-L-methionine <-> tRNA containing 5-methylaminomethyl-2-thiouridylate + S-Adenosyl-homocysteine + H+  (cytosol)
   Genes: kpz:KPNIH27_18075

27. precorrin-6Y C5,15-methyltransferase (decarboxylating) (rxn04051_c), EC 2.1.1.132
   2 S-Adenosyl-L-methionine + Cobalt-precorrin 6B <-> Cobalt-precorrin 8 + CO2 + 2 S-Adenosyl-homocysteine + H+  (cytosol)
   Genes: kpn:KPN_03195 or tjr:TherJR_1569 or kpu:KP1_4461

28. Fructokinase (rxn33497_c), EC 2.7.1.1, 2.7.1.4
   ATP + D-Fructose <-> D-fructose-6-phosphate + ADP + H+  (cytosol)
   Genes: kva:Kvar_3861 or kpv:KPNIH29_20855 or kpm:KPHS_10750

29. rxn03282 (rxn03282_c), EC 1.1.1.1
   5beta-Cholestane-3alpha,7alpha,26-triol + NAD <-> 3alpha,7alpha-Dihydroxy-5beta-cholestan-26-al + NADH + H+  (cytosol)
   Genes: trb:HB776_05105 or kqv:B8P98_27300 or rpb:RPB_0946 or paj:PAJ_1939 or reh:H16_B1699 or ecln:ECNIH4_16820 or brh:RBRH_00012

30. Cyanoglycoside glucohydrolase (rxn32425_c), EC 3.2.1.21
   Cyanoglycoside + H2O <-> Cyanohydrin + D-Glucose  (cytosol)
   Genes: mfol:DXT68_14260 or noa:BKM31_32915 or now:GBF35_11770 or kpi:D364_13090

31. B-Galactosidase (rxn29965_c), EC 3.2.1.108, 3.2.1.23
   Galactose + D-Glucose -> LACT + H2O  (cytosol)
   Genes: fgg:FSB75_17425 or kvd:KR75_20525 or grc:GI584_08315 or kpnk:BN49_2708

32. Monocarboxylic acid amide amidohydrolase (rxn06522_c), EC 3.5.1.4
   Monocarboxylic acid amide + H2O <-> NH3 + Carboxylic acid  (cytosol)
   Genes: mvq:MYVA_1393 or lagg:B0E33_10030 or kra:Krad_2081

33. 2-dehydro-L-idonate:NADP+ 5-oxidoreductase (rxn15833_c), EC 1.1.1.274
   2-Dehydro-D-galactonate + NADP <-> 2,5-diketo-D-gluconate + NADPH + H+  (cytosol)
   Genes: mim:AKG07_07290 or kqv:B8P98_03665 or lacy:A4V08_24245

34. O3-Acetyl-L-serine acetate-lyase (adding hydrogen sulfide) (rxn33241_c), EC 2.5.1.47, 2.5.1.49
   H2S2O3 + O-Acetyl-L-serine + trdrd <-> L-Cysteine + Acetate + H+ + Sulfite + trdox  (cytosol)
   Genes: kqu:AVR78_23380 or kqv:B8P98_21510 or pfla:Pflav_073950 or chel:AL346_18105 or mgy:MGMSRv2__0393

35. Citrate Oxaloacetate-Lyase (Forming Acetate From The Pro-S Carboxymethyl Group Of Citrate) (rxn00265_c), EC 4.1.3.6
   Citrate <-> Acetate + Oxaloacetate  (cytosol)
   Genes: kyr:CVV65_09825

36. acetyl-[acyl-carrier-protein]: malonateS-[acyl-carrier-protein]transferase (rxn14087_c), EC 2.3.1.187
   Malonate + H+ + Acetyl-ACP <-> Acetate + Malonyl-acyl-carrierprotein-  (cytosol)
   Genes: kqv:B8P98_14675

37. Hydrogen Sulfide Nadp Oxidoreductase (rxn31408_c)
   3 H2O + NADP + H2S <-> NADPH + 5 H+ + Sulfite  (cytosol)
   Genes: kpo:KPN2242_18605 or bto:WQG_12940 or hli:HLI_01900 or bmyc:DJ92_1849 or kvq:SP68_09780 or rpc:RPC_0660 or mbur:EQU24_05505

38. O-Succinylhomoserine (Thiol)-Lyase (rxn32907_c), EC 2.5.1.48
   L-Cysteine + O-Succinyl-L-homoserine -> Cystathionine + Succinate + H+  (cytosol)
   Genes: kva:Kvar_4985

39. Protein biosynthesis (protein_rxn)
   0.5 L-Alanine + 0.25 L-Arginine + 0.5 L-Asparagine + 0.5 L-Aspartate + 0.05 L-Cysteine + 0.25 L-Glutamine + 0.5 L-Glutamate + 0.5 Glycine + 0.05 L-Histidine + 0.5 L-Isoleucine + 0.5 L-Leucine + 0.5 L-Lysine + 0.25 L-Methionine + 0.5 L-Phenylalanine + 0.25 L-Proline + 0.5 L-Serine + 0.5 L-Threonine + 0.05 L-Tryptophan + 0.25 L-Tyrosine + 0.5 L-Valine + H2O + 20 ATP -> Protein biosynthesis + 20 ADP + 20 Phosphate  (cytosol)

40. Biomass Reaction (biomass_GmNeg)
   0.4 Protein biosynthesis + 0.15 RNA transcription + 0.05 DNA replication + 0.05 Lipid + 0.2 Cofactor Pool + 20 H2O + 20 ATP -> Biomass + 20 ADP + 20 Phosphate  (cytosol)

41. N-Acetylmuramoyl-Ala amidohydrolase (rxn02875_c), EC 3.5.1.28
   N-Acetylmuramoyl-Ala + H2O <-> N-Acetyl-D-muramoate + L-Alanine  (cytosol)
   Genes: tmo:TMO_c0251 or seqo:SE1039_01490 or kpn:KPN_03225 or roc:HF520_02550 or slp:Slip_0268 or serm:CLM71_15740 or cth:Cthe_0605 or kva:Kvar_4687 or asm:MOUSESFB_0218 or kqv:B8P98_07805 or bal:BACI_c52250

42. 4-(phosphonooxy)threonine:NAD oxidoreductase (rxn11663_c), EC 1.1.1.262
   NAD + 4-(Phosphonooxy)-threonine -> NADH + CO2 + 3-Amino-2-oxopropyl phosphate  (cytosol)
   Genes: achr:C2U31_14720 or rhk:Kim5_PC00514 or rhj:HZY79_12550 or kqv:B8P98_23500

43. R05617_c (rxn31476_c)
   14 Farnesylfarnesylgeraniol + 37 1-4-Dihydroxy-2-naphthoate <-> 27 CO2 + 14 PPi + 135 H+ + 47 2dmmq7  (cytosol)
   Genes: kpn:KPN_04225

44. Nicotinate Nucleotide Pyrophosphate Phosphoribosyltransferase Carboxylating (rxn31437_c)
   3 Quinolinate + H+ + 5 PRPP -> 6 PPi + 13 CO + 3 Nicotinate ribonucleotide  (cytosol)
   Genes: kqv:B8P98_23170

45. NADH:(quinone-acceptor) oxidoreductase (rxn06429_c), EC 1.6.5.2
   Vitamin K + NADH + H+ <-> Reduced Vitamin K + NAD  (cytosol)
   Genes: dgi:Desgi_2643 or dat:HRM2_16600 or kqv:B8P98_24360 or kpn:KPN_04605 or del:DelCs14_3722 or kpu:KP1_2015 or meth:MBMB1_1731 or cvi:CV_0290 or bcz:BCE33L3128 or esj:SJ05684_b55300 or sals:SLNWT_0999

46. glutathione-disulfide reductase (rxn34789_c), EC 1.8.1.7
   NADH + H+ + Oxidized glutathione <-> NAD + 2 GSH  (cytosol)
   Genes: eae:EAE_05810

47. 3'(2'),5'-BISPHOSPHATE-NUCLEOTIDASE-RXN (rxn32810_c), EC 3.1.3.7
   H2O + Adenosine 3-5-bisphosphate -> Phosphate + AMP  (cytosol)
   Genes: kpm:KPHS_21640 or kst:KSMBR1_2007 or kpu:KP1_0484 or dal:Dalk_2742

48. menaquinol:O2 oxidoreductase (H+-transporting) (rxn16334_c), EC 1.10.3.12
   O2 + 2 Menaquinol <-> 2 H2O + 2 mql7  (cytosol)
   Genes: kyr:CVV65_10440 or aac:Aaci_0661 or bfm:BP422_01230 or pvo:PVOR_12300

49. dTDPglucose 4-epimerase (rxn32605_c), EC 5.1.3.2
   dTDPglucose <-> dTDP-galactose  (cytosol)
   Genes: kpn:KPN_00773 or ssyi:EKG83_15165 or ppan:ESD82_05140

50. N-acyl-L-homoserine-lactone lactonohydrolase (rxn14399_c), EC 3.1.1.81
   N-Acyl-L-homoserine lactone + H2O <-> N-Acyl-L-homoserine + H+  (cytosol)
   Genes: bgp:BGL_1c12800 or psim:KR76_17560 or scya:EJ357_05920

51. UDP-N-acetyl-D-glucosamine:protein-O-beta-N-acetyl-D-glucosaminyl transferase (rxn16520_c), EC 2.4.1.255
   [Protein]-L-serine + UDP-N-acetylglucosamine <-> [Protein]-3-O-(N-acetyl-D-glucosaminyl)-L-serine + UDP  (cytosol)
   Genes: bgm:CAL15_08045 or aba:Acid345_4728 or app:CAP2UW1_1847

52. Udp Glucose Nad 6 Oxidoreductase (rxn31394_c)
   H2O + NAD + UDP-glucose -> UDPglucuronate + NADH + 4 H+  (cytosol)
   Genes: kpv:KPNIH29_17750

53. Alpha-D-Glucuronate:N-Acetyl-Beta-D-Galactosaminyl-(1->4)-Beta-D-Glucuronosyl-Proteoglycan 3-Beta-Glucuronosyltransferase (rxn07241_c), EC 2.4.1.226
   N-Acetyl-beta-D-galactosaminyl-(1->4)-beta-D- glucuronosylproteoglycan + UDPglucuronate <-> beta-D-Glucuronosyl-(1->3)-N-acetyl-beta-D-galactosaminyl-(1->4)- beta-D-glucuronosylproteoglycan + UDP  (cytosol)
   Genes: ag:BAC00523

54. 4-amino-4-deoxy-alpha-L-arabinopyranosyl ditrans,octacis-undecaprenyl phosphate:KDO2-lipid A 4-amino-4-deoxy-alpha-L-arabinopyranosyltransferase (rxn16623_c), EC 2.4.2.43
   Undecaprenyl phosphate alpha-L-Ara4N + kdo2-lipid a <-> alpha-Kdo-(2->4)-alpha-Kdo-(2->6)-[4-P-L-Ara4N]-lipid A + (2Z,6Z,10Z,14Z,18Z,22Z,26Z,30Z,34E,38E)-3,7,11,15,19,23,27,31,35,39,43-undecamethyltetratetraconta-2,6,10,14,18,22,26,30,34,38,42-undecaen-1-yl phosphate  (cytosol)
   Genes: kpu:KP1_5180

55. Undecaprenyl Phosphate-Alpha-L-Ara4N Transferase (rxn22826_c), EC 2.4.2.43
   Lipid IV(A) + Undecaprenyl phosphate alpha-L-Ara4N <-> Lipid IIA + (2Z,6Z,10Z,14Z,18Z,22Z,26Z,30Z,34E,38E)-3,7,11,15,19,23,27,31,35,39,43-undecamethyltetratetraconta-2,6,10,14,18,22,26,30,34,38,42-undecaen-1-yl phosphate  (cytosol)
   Genes: kpu:KP1_5180

56. Undecaprenyl Phosphate-Alpha-L-Ara4N Transferase (rxn22827_c), EC 2.4.2.43
   kdo2-lipid iva + Undecaprenyl phosphate alpha-L-Ara4N <-> 4'-alpha-L-Ara4N-alpha-KDO-(2->4)-alpha-KDO-(2->6)-lipid IVA + (2Z,6Z,10Z,14Z,18Z,22Z,26Z,30Z,34E,38E)-3,7,11,15,19,23,27,31,35,39,43-undecamethyltetratetraconta-2,6,10,14,18,22,26,30,34,38,42-undecaen-1-yl phosphate  (cytosol)
   Genes: kpu:KP1_5180

57. UDP-glucose:ditrans,octacis-undecaprenyl-phosphate glucose phosphotransferase (rxn16485_c), EC 2.7.8.31
   (2Z,6Z,10Z,14Z,18Z,22Z,26Z,30Z,34E,38E)-3,7,11,15,19,23,27,31,35,39,43-undecamethyltetratetraconta-2,6,10,14,18,22,26,30,34,38,42-undecaen-1-yl phosphate + UDP-glucose <-> alpha-D-Glucopyranosyl-diphospho-ditrans,octacis-undecaprenol + UMP  (cytosol)
   Genes: psu:Psesu_2996 or bbt:BBta_1068

58. Aconitate Hydratase, Glyoxysome (rxn35518_c), EC 4.2.1.3
   Citrate <-> Isocitrate  (cytosol)
   Genes: hyf:DTO96_101282 or kqv:B8P98_15965 or kqv:B8P98_23105

59. [enzyme]-S-sulfanylcysteine:tRNA-uridine sulfurtransferase(ATP-hydrolysing) (rxn14132_c), EC 2.8.1.4
   tRNA uridine + C15812 + ATP <-> tRNA containing s2U + C15811 + PPi + AMP  (cytosol)
   Genes: rxy:Rxyl_1354 or kva:Kvar_3238

60. Histidinol dehydrogenase (rxn28381_c), EC 1.1.1.23
   H2O + 2 NAD + L-Histidinol <-> 2 NADH + 3 H+ + L-Histidine  (cytosol)
   Genes: bcv:Bcav_2396 or kpn:KPN_02476

61. Alpha-Amylase, Amy3, Putative / 1,4-Alpha-D-Glucan Glucanohydrolase, Putative (rxn31228_c), EC 3.2.1.1
   Starch <-> Dextrin  (cytosol)
   Genes: kpv:KPNIH29_25230 or kqv:B8P98_13330 or kqv:B8P98_10220

62. Dihydrolipoamide Dehydrogenase (rxn38078_c), EC 1.8.1.4
   Dihydrolipoamide + NAD <-> Lipoamide + NADH + H+  (cytosol)
   Genes: kpn:KPN_00120

63. PYRUVATEDECARB-RXN (rxn38276_c), EC 1.2.4.1
   Pyruvate + H+ + Lipoamide -> CO2 + S-Acetyldihydrolipoamide  (cytosol)
   Genes: kpn:KPN_00118

64. 3-Methyl-2-Oxobutanoate:Lipoamide Oxidoreductase(Decarboxylating And Acceptor-2-Methylpropanoylating) (rxn30541_c), EC 1.2.4.4
   H+ + 3-Methyl-2-oxobutanoate + Lipoamide -> S-(2-Methylpropionyl)-dihydrolipoamide + CO2  (cytosol)
   Genes: sta:STHERM_c19760

65. 2-oxoisovalerate dehydrogenase, putative / 3-methyl-2-oxobutanoate dehydrogenase, putative / branched-chain alpha-keto acid dehydrogenase E1 alpha subunit, putative (rxn31250_c), EC 1.2.4.4
   2-Oxo-3-methylvalerate + H+ + Lipoamide <-> S-(2-Methylbutanoyl)-dihydrolipoamide + CO2  (cytosol)
   Genes: sta:STHERM_c19760

66. 2-Methyl-3-oxopropanoate:NAD+ oxidoreductase (CoA-propanoylating) (rxn00671_c), EC 1.2.1.27
   3-Oxo-2-methylpropanoate + NAD + CoA <-> NADH + CO2 + Propionyl-CoA  (cytosol)
   Genes: kpn:KPN_04670

67. Melibiose Galactohydrolase (Glc-A) (rxn34775_c)
   H2O + Melibiose <-> Galactose + ALPHA-D-GLUCOSE  (cytosol)
   Genes: kpt:VK055_2961 or kpm:KPHS_00550

68. 1.3.1.10-RXN (rxn37889_c), EC 1.3.1.104, 1.3.1.39
   Acyl-[acyl-carrier protein] + NADP <-> trans-2,3-Dehydroacyl-[acyl-carrier protein] + NADPH + H+  (cytosol)
   Genes: kva:Kvar_3029

69. Acylphosphatase (rxn34191_c), EC 3.6.1.7
   H2O + 1,3-Bisphospho-D-glycerate -> Phosphate + H+ + 3-Phosphoglycerate  (cytosol)
   Genes: pecq:AD017_30410 or kqu:AVR78_13780

70. Purine-Nucleoside:Phosphate Ribosyltransferase (rxn01684_c), EC 2.4.2.1
   Purine + Ribose 1-phosphate -> Nebularine + Phosphate  (cytosol)
   Genes: kpu:KP1_0801 or apv:Apar_0977

71. Malate Oxidase (rxn20161_c), EC 1.1.3.3
   O2 + L-Malate -> H2O2 + Oxaloacetate  (cytosol)
   Genes: kva:Kvar_2805 or kqv:B8P98_08640

72. Methanol Hydrogen Peroxide Oxidoreductase (rxn31397_c), EC 1.11.1.21, 1.11.1.6, 1.11.1.7
   H2O2 + Methanol -> 2 H2O + Formaldehyde  (cytosol)
   Genes: kpr:KPR_2285 or kpn:KPN_01819

73. R05659 (rxn15544_c)
   2-Inosose -> D-2,3-Diketo 4-deoxy-epi-inositol + H2O  (cytosol)
   Genes: kpe:KPK_4085 or kpz:KPNIH27_02660 or lra:LRHK_270 or kqv:B8P98_13585

74. rxn03431 (rxn03431_c), EC 1.1.2.8
   NA 1986 + Pyrroloquinoline-quinone -> 2-Propyn-1-al + PQQH2  (cytosol)
   Genes: sus:Acid_3122

75. Os03g0599800 protein (rxn21936_c), EC 5.4.99.30
   UDP-L-arabinofuranose <-> UDP-L-arabinose  (cytosol)
   Genes: kpx:PMK1_04929

76. methylamine:oxygen oxidoreductase (deaminating) (copper-containing) (rxn04140_c), EC 1.4.3.21
   H2O + O2 + Methanamine -> NH3 + H2O2 + Formaldehyde  (cytosol)
   Genes: kpu:KP1_2469

77. Acyl-CoA:methylmalonyl-CoA C-acyltransferase (decarboxylating, oxoacyl- and enoyl-reducing) (rxn15529_c), EC 2.3.1.111
   Acyl-CoA + NADPH + 4 H+ + L-methylmalonyl-CoA <-> Multi-methyl-branched acyl-CoA + H2O + NADP + CoA + CO2  (cytosol)
   Genes: fal:FRAAL1289 or src:M271_05855

78. ferreirin:NADP+ oxidoreductase (rxn04418_c), EC 1.3.1.45
   Dehydroferreirin + NADPH + 2 H+ <-> Ferreirin + NADP  (cytosol)
   Genes: aeo:O23A_p2319

79. Protein N6 Octanoyl Lysine Sulfur Sulfurtransferase (rxn31528_c)
   2 S + S-Adenosyl-L-methionine + Protein N6-(octanoyl)lysine <-> L-Methionine + H+ + 5'-Deoxyadenosine + Protein N6-(lipoyl)lysine  (cytosol)
   Genes: kqv:B8P98_20380

80. Gallate:oxygen 4,5-oxidoreductase (decyclizing) (rxn02533_c), EC 1.13.11.8
   O2 + Gallate -> 4-Carboxy-2-hydroxyhexa-2,4-dienedioate + 2 H+  (cytosol)
   Genes: kpn:KPN_04051

81. 4-Carboxy-2-oxo-3-hexenedioate delta2,delta4-2-oxo,delta3-isomerase (rxn03092_c), EC 5.3.3.10
   4-Carboxy-2-oxo-3-hexenedioate <-> 4-Carboxy-2-hydroxyhexa-2,4-dienedioate  (cytosol)
   Genes: kpn:KPN_04785

82. GDP-mannose:D-Glc-beta-(1->4)-Glc-alpha-1-diphospho-ditrans,octacis-undecaprenol 3-alpha-mannosyltransferase (rxn16581_c), EC 2.4.1.252
   D-Glc-beta-(1->4)-Glc-alpha-1-diphospho-ditrans,octacis-undecaprenol + GDP-mannose <-> D-Man-alpha-(1->3)-D-Glc-beta-(1->4)-D-Glc-alpha-1-diphospho-ditrans,octacis-undecaprenol + GDP  (cytosol)
   Genes: sjp:SJA_C2-01960

83. 4-Carboxy-4-hydroxy-2-oxoadipate hydro-lyase (rxn03272_c), EC 4.2.1.80
   4-Carboxy-4-hydroxy-2-oxoadipate <-> H2O + 4-Carboxy-2-oxo-3-hexenedioate  (cytosol)
   Genes: ebw:BWG_0239

84. tRNA-guanine:queuine tRNA-ribosyltransferase (rxn06485_c), EC 2.4.2.29
   Base Q + tRNA guanine <-> tRNA queuine + Guanine  (cytosol)
   Genes: kpn:KPN_00357 or psf:PSE_3210

85. Acetaldehyde oxime hydro-lyase (rxn02030_c), EC 4.99.1.5
   Aldoxime <-> R-CN + H2O  (cytosol)
   Genes: noh:G5V57_16060

86. Udp-N-Acetyl-D-Galactosamine:D-Glucuronyl-N-Acetyl-1,3-Beta-D-Galactosaminylproteoglycan Beta-1,4-N-Acetylgalactosaminyltransferase (rxn06741_c), EC 2.4.1.175
   D-Glucuronyl-N-acetyl-1,3-beta-D-galactosaminylproteoglycan + UDP-N-acetyl-D-galactosamine <-> N-Acetyl-beta-D-galactosaminyl-1,4-beta-D-glucuronyl-N-acetyl-1,3- beta-D-galactosaminylproteoglycan + UDP  (cytosol)
   Genes: ag:BAC00523

87. DNA replication (dna_rxn)
   dATP + 0.5 dCTP + TTP + 0.5 dGTP + 4 ATP + H2O -> DNA replication + 4 ADP + 4 Phosphate + PPi  (cytosol)

88. Sodium Pump (rxn18910_c), EC 3.6.3.9, 7.2.2.l
   H2O [extracellular] + 2 K+ [extracellular] + 3 Na+ [extracellular] + ATP [cytosol] <-> 2 K+ [cytosol] + 3 Na+ [cytosol] + ADP [cytosol] + Phosphate [cytosol] + H+ [cytosol]

89. RNA transcription (rna_rxn)
   0.5 CTP + 0.5 UTP + 2 ATP + 0.5 GTP + H2O -> RNA transcription + 2 ADP + 2 Phosphate + PPi  (cytosol)

90. diacylglycerol kinase (n-C16:0) (rxn34879_c), EC 2.7.1.107
   1,2-Diacyl-sn-glycerol dihexadecanoyl + ATP <-> 1,2-dihexadecanoyl-sn-glycerol 3-phosphate + ADP  (cytosol)

91. palmitoyl-1-acylglycerol-3-phosphate O-acyltransferase (rxn10211_c), EC 2.3.1.51
   1-hexadecanoyl-sn-glycerol 3-phosphate + Palmitoyl-CoA <-> CoA + 1,2-dihexadecanoyl-sn-glycerol 3-phosphate  (cytosol)

92. CDP-diacylglycerol synthetase (n-C16:0) (rxn08309_c), EC 2.7.7.41
   CTP + 1,2-dihexadecanoyl-sn-glycerol 3-phosphate <-> CDP-1,2-dihexadecanoylglycerol + PPi + H+  (cytosol)

93. Phosphatidylglycerol synthase (n-C16:0) (rxn09111_c), EC 2.7.8.5
   Glycerol-3-phosphate + CDP-1,2-dihexadecanoylglycerol <-> CMP + Phosphatidylglycerophosphate dihexadecanoyl  (cytosol)

94. Lipid composition (lipid_rxn)
   0.005 Phosphatidylglycerophosphate ditetradecanoyl + 0.005 Phosphatidylglycerophosphate dihexadecanoyl + 0.005 Phosphatidylglycerol dioctadecanoyl + 0.005 Diglucosyl-1,2 dipalmitoylglycerol + 0.005 Diglucosyl-1,2 dimyristoylglycerol + 0.005 Monoglucosyl-1,2 dipalmitoylglycerol + 0.005 Monoglucosyl-1,2 dimyristoylglycerol -> Lipid  (cytosol)

95. diacylglycerol kinase (n-C14:0) (rxn08295_c), EC 2.7.1.107
   1,2-Diacyl-sn-glycerol ditetradecanoyl + ATP <-> 1,2-ditetradecanoyl-sn-glycerol 3-phosphate + ADP  (cytosol)

96. myristoyl-1-acylglycerol-3-phosphate O-acyltransferase (rxn10212_c), EC 2.3.1.51
   H+ + Myristoyl-CoA + 1-tetradecanoyl-sn-glycerol 3-phosphate <-> CoA + 1,2-ditetradecanoyl-sn-glycerol 3-phosphate  (cytosol)

97. CDP-diacylglycerol synthetase (n-C14:0) (rxn08307_c), EC 2.7.7.41
   CTP + 1,2-ditetradecanoyl-sn-glycerol 3-phosphate <-> CDP-1,2-ditetradecanoylglycerol + PPi + H+  (cytosol)

98. Phosphatidylglycerol synthase (n-C14:0) (rxn09109_c), EC 2.7.8.5
   Glycerol-3-phosphate + CDP-1,2-ditetradecanoylglycerol <-> CMP + Phosphatidylglycerophosphate ditetradecanoyl  (cytosol)

99. myristoyl-glycerol-3-phosphate O-acyltransferase (rxn10203_c), EC 2.3.1.15
   Glycerol-3-phosphate + Myristoyl-CoA <-> 1-tetradecanoyl-sn-glycerol 3-phosphate + CoA  (cytosol)

100. palmitoyl-UDP-glucosyltransferase (monoglucosyl) (rxn10280_c)
   UDP-glucose + 1,2-Diacyl-sn-glycerol dihexadecanoyl <-> Monoglucosyl-1,2 dipalmitoylglycerol + UDP  (cytosol)

101. palmitoyl-UDP-glucosyltransferase (diglucosyl) (rxn10271_c)
   UDP-glucose + Monoglucosyl-1,2 dipalmitoylglycerol <-> UDP + Diglucosyl-1,2 dipalmitoylglycerol  (cytosol)

102. myristoyl-UDP-glucosyltransferase (monoglucosyl) (rxn10281_c)
   UDP-glucose + 1,2-Diacyl-sn-glycerol ditetradecanoyl <-> UDP + Monoglucosyl-1,2 dimyristoylglycerol  (cytosol)

103. myristoyl-UDP-glucosyltransferase (diglucosyl) (rxn10272_c)
   Monoglucosyl-1,2 dimyristoylglycerol + UDP-glucose <-> Diglucosyl-1,2 dimyristoylglycerol + UDP  (cytosol)

104. Glycerol-3-Phosphate: Acyl-Coa Acyltransferase (16:0) (rxn10202_c), EC 2.3.1.15
   H+ + Glycerol-3-phosphate + Palmitoyl-CoA <-> CoA + 1-hexadecanoyl-sn-glycerol 3-phosphate  (cytosol)

105. Reduced-Riboflavin:Nad+ Oxidoreductase (rxn08521_c), EC 1.5.1.30, 1.5.1.41
   Riboflavin + NADH + 2 H+ <-> Reduced riboflavin + NAD  (cytosol)
   Genes: kpn:KPN_04779 or kpr:KPR_0287

106. reduced-riboflavin:NADP+ oxidoreductase (rxn03976_c), EC 1.5.1.30, 1.5.1.41
   Reduced riboflavin + NADP <-> NADPH + 2 H+ + Riboflavin  (cytosol)
   Genes: kpr:KPR_0287

107. Cofactor Pool (cofactor_rxn)
   0.005 BIOT + 0.005 PAN + 0.005 Pyridoxol + 0.005 Folate + 0.005 Nicotinamide + 0.005 ABEE + 0.005 Riboflavin + 0.005 Thiamin + 0.005 Co2+ + 0.005 Mn2+ + 0.005 Mg + 0.005 Na+ + 0.005 Ca2+ + 0.005 Fe2+ + 0.005 K+ + 0.005 Cl- + 0.005 Acetyl-CoA + 0.0005 CoA + 0.0005 FAD + 0.005 NAD + 0.005 NADH + 0.005 NADP + 0.005 NADPH + 0.005 ATP + 0.005 ADP + 0.5 Phosphate + 0.005 PPi + 0.005 GTP + 0.005 GDP -> Cofactor Pool  (cytosol)

108. Nitrite:(acceptor) oxidoreductase (rxn14173_c), EC 1.7.99.4
   2 Cytochrome c3+ + H2O + Nitrite <-> 2 Cytochrome c2+ + Nitrate + 3 H+  (cytosol)
   Genes: kpv:KPNIH29_16065 or kpn:KPN_02213 or sec:SCH_1578 or csz:CSSP291_07365 or kva:Kvar_1969 or kpm:KPHS_28500 or kpn:KPN_02211 or kqv:B8P98_13090 or kpu:KP1_2947

109. Cytochrome C Oxidase (rxn33884_c), EC 1.7.2.1, 1.9.3.1
   O2 + 4 H+ + 4 Cytochrome c2+ <-> 2 H2O + 4 Cytochrome c3+  (cytosol)
   Genes: hhy:Halhy_4875

110. Acetyl-Coa Carboxylase (Biotin-Dependent) (rxn34705_c), EC 6.4.1.2
   Carboxybiotin-carboxyl-carrier protein + Acetyl-CoA <-> Malonyl-CoA + Holo-[carboxylase]  (cytosol)
   Genes: kpu:KP1_3954 or palh:B1H58_13455 or kpn:KPN_00198

111. fatty-acyl-CoA synthase (n-C18:0CoA) (rxn09427_c)
   2 NADPH + 3 H+ + Malonyl-CoA + Palmitoyl-CoA -> strcoa + H2O + 2 NADP + CoA + CO2  (cytosol)

112. stearoyl-1-acylglycerol-3-phosphate O-acyltransferase (rxn10213_c), EC 2.3.1.51
   H+ + strcoa + 1-octadecanoyl-sn-glycerol 3-phosphate <-> 1,2-dioctadecanoyl-sn-glycerol 3-phosphate + CoA  (cytosol)

113. cardiolipin hydrolase (periplasm, n-C18:0) (rxn08224_c)
   cardiolipin tetraoctadecanoyl + H2O <-> 1,2-dioctadecanoyl-sn-glycerol 3-phosphate + Phosphatidylglycerol dioctadecanoyl  (cytosol)

114. cardiolipin synthase (periplasmic, n-C18:0) (rxn08231_c)
   2 Phosphatidylglycerol dioctadecanoyl <-> cardiolipin tetraoctadecanoyl + Glycerol  (cytosol)

115. biotin carboxylase (rxn34708_c), EC 6.3.4.14
   ATP + H2CO3 + Holo-[carboxylase] <-> ADP + Phosphate + H+ + Carboxybiotin-carboxyl-carrier protein  (cytosol)
   Genes: kpu:KP1_4982

Genes: alus:STSP2_00020, rpe:RPE_1761, sno:Snov_3279, nio:NITINOP_1277, kpn:KPN_03112, ppn:Palpr_1617, kpn:KPN_01961, kpn:KPN_03069, kpe:KPK_0080, kpk:A593_06380, kpy:KPNIH31_21400, kpz:KPNIH27_19915, kpu:KP1_4074, kpz:KPNIH27_10375, kva:Kvar_1488, sof:NCTC11214_02786, kpv:KPNIH29_08625, kpn:KPN_02462, kpu:KP1_3157, kpn:KPN_04073, kpk:A593_10570, msa:Mycsm_04004, kph:KPNIH24_13240, kpx:PMK1_00565, kqv:B8P98_23320, kpn:KPN_04267, kpo:KPN2242_24355, kpn:KPN_00083, rub:GBA63_11955, acp:A2cp1_2585, abq:ABAZ39_16535, let:O77CONTIG1_02392, brn:D1F64_13535, msd:MYSTI_04200, mnr:ACZ75_08455, tcx:Tcr_0109, cpaf:C6V80_04745, gur:Gura_1886, rpod:E0E05_07375, glo:Glov_1760, mesp:C1M53_22935, sbx:CA265_01480, afw:Anae109_3583, caby:Cabys_1654, ttf:THTE_0579, ecli:ECNIH5_09405, swo:Swol_0600, mzi:HWN40_06070, pre:PCA10_12020, hmr:Hipma_0333, mmh:Mmah_1021, ahs:AHALO_1314, acp:A2cp1_2397, rpx:Rpdx1_2294, tjr:TherJR_1765, mbu:Mbur_1899, blr:BRLA_c033710, samy:DB32_004695, rhl:LPU83_1686, kqv:B8P98_16515, mpy:Mpsy_1340, amyy:YIM_28115, abi:Aboo_0673, thg:TCELL_1277, emi:Emin_1130, same:SAMCFNEI73_Ch0038, mbas:ALGA_0544, kpn:KPN_03375, kpn:KPN_04779, kpr:KPR_0287, svc:STVA_27230, mmw:Mmwyl1_0488, ebu:CUC76_18995, bba:Bd1820, kva:Kvar_1742, kpe:KPK_3185, ear:CCG30727, kpt:VK055_3663, bph:Bphy_4543, kpz:KPNIH27_18075, elh:ETEC_4447, vcl:VCLMA_A1440, efe:EFER_1580, setc:CFSAN001921_24510, end:A4308_12515, esc:Entcl_0775, ecan:CWI88_16815, eun:UMNK88_pEnt24, ect:ECIAI39_4563, kva:Kvar_3861, kpv:KPNIH29_20855, kpm:KPHS_10750, trb:HB776_05105, kqv:B8P98_27300, rpb:RPB_0946, paj:PAJ_1939, reh:H16_B1699, ecln:ECNIH4_16820, brh:RBRH_00012, kpv:KPNIH29_16065, kpn:KPN_02213, sec:SCH_1578, csz:CSSP291_07365, kva:Kvar_1969, kpm:KPHS_28500, kpn:KPN_02211, kqv:B8P98_13090, kpu:KP1_2947, mfol:DXT68_14260, noa:BKM31_32915, now:GBF35_11770, kpi:D364_13090, hhy:Halhy_4875, mvq:MYVA_1393, lagg:B0E33_10030, kra:Krad_2081, mim:AKG07_07290, kqv:B8P98_03665, lacy:A4V08_24245, kqu:AVR78_23380, kqv:B8P98_21510, pfla:Pflav_073950, chel:AL346_18105, mgy:MGMSRv2__0393, tmo:TMO_c0251, seqo:SE1039_01490, kpn:KPN_03225, roc:HF520_02550, slp:Slip_0268, serm:CLM71_15740, cth:Cthe_0605, kva:Kvar_4687, asm:MOUSESFB_0218, kqv:B8P98_07805, bal:BACI_c52250, achr:C2U31_14720, rhk:Kim5_PC00514, rhj:HZY79_12550, kqv:B8P98_23500, kpn:KPN_04225, kqv:B8P98_23170, dgi:Desgi_2643, dat:HRM2_16600, kqv:B8P98_24360, kpn:KPN_04605, del:DelCs14_3722, kpu:KP1_2015, meth:MBMB1_1731, cvi:CV_0290, bcz:BCE33L3128, esj:SJ05684_b55300, sals:SLNWT_0999, eae:EAE_05810, kpm:KPHS_21640, kst:KSMBR1_2007, kpu:KP1_0484, dal:Dalk_2742, kyr:CVV65_10440, aac:Aaci_0661, bfm:BP422_01230, pvo:PVOR_12300, kpn:KPN_00773, ssyi:EKG83_15165, ppan:ESD82_05140, bgp:BGL_1c12800, psim:KR76_17560, scya:EJ357_05920, bgm:CAL15_08045, aba:Acid345_4728, app:CAP2UW1_1847, kpv:KPNIH29_17750, kpu:KP1_5180, hyf:DTO96_101282, kqv:B8P98_15965, kqv:B8P98_23105, rxy:Rxyl_1354, kva:Kvar_3238, bcv:Bcav_2396, kpn:KPN_02476, kpv:KPNIH29_25230, kqv:B8P98_13330, kqv:B8P98_10220, kpn:KPN_00120, kpn:KPN_04670, kpo:KPN2242_18605, bto:WQG_12940, hli:HLI_01900, bmyc:DJ92_1849, kvq:SP68_09780, rpc:RPC_0660, mbur:EQU24_05505, kpn:KPN_03195, tjr:TherJR_1569, kpu:KP1_4461, fgg:FSB75_17425, kvd:KR75_20525, grc:GI584_08315, kpnk:BN49_2708, kpu:KP1_3954, palh:B1H58_13455, kpn:KPN_00198, kpt:VK055_2961, kpm:KPHS_00550, kpn:KPN_00118, kva:Kvar_3029, kva:Kvar_4985, kpu:KP1_4982, kpn:KPN_04785, pecq:AD017_30410, kqu:AVR78_13780, kpu:KP1_0801, apv:Apar_0977, psu:Psesu_2996, bbt:BBta_1068, kpp:A79E_0713, kva:Kvar_2805, kqv:B8P98_08640, kpr:KPR_2285, kpn:KPN_01819, kpe:KPK_4085, kpz:KPNIH27_02660, lra:LRHK_270, kqv:B8P98_13585, sus:Acid_3122, kva:Kvar_0681, kpx:PMK1_04929, kpu:KP1_2469, sta:STHERM_c19760, fal:FRAAL1289, src:M271_05855, aeo:O23A_p2319, kqv:B8P98_20380, kpn:KPN_04051, sjp:SJA_C2-01960, ebw:BWG_0239, kyr:CVV65_09825, kpn:KPN_00357, psf:PSE_3210, kqv:B8P98_14675, noh:G5V57_16060, ag:BAC00523